Glyoxylate and dicarboxylate metabolism in unclassified Ruminococcaceae (metagenomic species pangenome msp_1177)
Subsystem of Gut microbiome atlas model msp_1177, a genome-scale metabolic model of unclassified Ruminococcaceae (metagenomic species pangenome msp_1177). It holds 4 reactions.
The model file names no subsystems; reactions are grouped by the subsystem or pathway that their identifiers have in BiGG, VMH, KEGG or MetaCyc, so a group may be only a fragment of its pathway.

- H2O + NAD + Glycolaldehyde -> NADH + 2 H+ + Glycolate in the cytosol. glycolaldehyde:NAD+ oxidoreductase (EC 1.2.1.21), no gene assigned.
- O2 + Glycolate -> H2O2 + Glyoxalate in the cytosol. (S)-2-Hydroxy-acid:oxygen 2-oxidoreductase (EC 1.1.3.15), no gene assigned.
- NADPH + H+ + Acetoacetyl-CoA -> NADP + (R)-3-Hydroxybutanoyl-CoA in the cytosol. (R)-3-Hydroxybutanoyl-CoA:NADP+ oxidoreductase (EC 1.1.1.36), no gene assigned.
- 2-Oxoglutarate + L-Glutamine + 2 H+ + 2 Reducedferredoxin -> 2 L-Glutamate + 2 Oxidizedferredoxin in the cytosol. L-Glutamate:ferredoxin oxidoreductase (transaminating) (EC 1.4.7.1), no gene assigned.